MapMan bin: Coenzyme metabolism > tetrapyrrol biosynthesis > uroporphyrinogen III formation > uroporphyrinogen III synthase
Species: Aegilops tauschii
Database: MapMan bin assignment (PLAZA 5.0)
Identifier: 7.12.2.3
Parent bin: Coenzyme metabolism > tetrapyrrol biosynthesis > uroporphyrinogen III formation

Genes assigned to this bin (1):
- AET4Gv20727400
